AGORA2 Gardnerella vaginalis JCP7672: Glycolysis/gluconeogenesis
Organism: Gardnerella vaginalis JCP7672
16 reactions and 15 genes.
Reactions are grouped by the subsystem they have in other AGORA2 strains.

- Ethanol + NAD+ ⇌ Acetaldehyde + H+ + NADH in the cytoplasm. alcohol dehydrogenase (ethanol) (EC 1.1.1.1, 1.1.1.71), encoded by HMPREF1575_RS03790 or HMPREF1575_RS02115.
- D-Glycerate 2-phosphate ⇌ H2O + Phosphoenolpyruvate in the cytoplasm. Enolase (EC 4.2.1.11), encoded by HMPREF1575_RS05560.
- ADP + H+ + Phosphoenolpyruvate → ATP + Pyruvate in the cytoplasm. Pyruvate Kinase (EC 2.7.1.40), encoded by HMPREF1575_RS06150.
- L-lactate + NAD+ ⇌ H+ + NADH + Pyruvate in the cytoplasm. L-Lactate Dehydrogenase (EC 1.1.1.27), encoded by HMPREF1575_RS02555 or HMPREF1575_RS05565.
- ATP + D-glucose → ADP + D-Glucose 6-phosphate + H+ in the cytoplasm. Hexokinase (D-Glucose:ATP) (EC 2.7.1.1, 2.7.1.2), encoded by HMPREF1575_RS02865.
- D-Glucose 6-phosphate ⇌ beta-D-glucose 6-phosphate in the cytoplasm. alpha-D-Glucose 6-phosphate ketol-isomerase (EC 5.3.1.9), encoded by HMPREF1575_RS02425.
- beta-D-glucose 6-phosphate ⇌ D-Fructose 6-phosphate in the cytoplasm. beta-D-Glucose 6-phosphate ketol-isomerase (EC 5.3.1.9), encoded by HMPREF1575_RS02425.
- ATP + D-Fructose 6-phosphate → ADP + D-Fructose 1,6-bisphosphate + H+ in the cytoplasm. Phosphofructokinase (EC 2.7.1.11), no gene assigned.
- D-Fructose 1,6-bisphosphate ⇌ Dihydroxyacetone phosphate + Glyceraldehyde 3-phosphate in the cytoplasm. Fructose-Bisphosphate Aldolase (EC 4.1.2.13), encoded by HMPREF1575_RS00805.
- Dihydroxyacetone phosphate ⇌ Glyceraldehyde 3-phosphate in the cytoplasm. Triose-Phosphate Isomerase (EC 5.3.1.1), encoded by HMPREF1575_RS05805.
- Glyceraldehyde 3-phosphate + NAD+ + phosphate ⇌ 3-Phospho-D-glyceroyl phosphate + H+ + NADH in the cytoplasm. Glyceraldehyde-3-Phosphate Dehydrogenase (EC 1.2.1.12, 1.2.1.59), encoded by HMPREF1575_RS04955.
- 3-Phospho-D-glycerate + ATP ⇌ 3-Phospho-D-glyceroyl phosphate + ADP in the cytoplasm. Phosphoglycerate Kinase (EC 2.7.2.3), encoded by HMPREF1575_RS05800.
- D-Glucose 6-phosphate ⇌ D-Fructose 6-phosphate in the cytoplasm. Glucose-6-Phosphate Isomerase (EC 5.3.1.9), encoded by HMPREF1575_RS02425.
- D-Glucose 1-phosphate ⇌ D-Glucose 6-phosphate in the cytoplasm. Phosphoglucomutase (EC 5.4.2.2, 5.4.2.5, 5.4.2.8), encoded by HMPREF1575_RS06070 or HMPREF1575_RS00275.
- ATP + beta D-glucose → ADP + beta-D-glucose 6-phosphate + H+ in the cytoplasm. ATPD-glucose 6-phosphotransferase (EC 2.7.1.1), encoded by HMPREF1575_RS02865.
- D-Glycerate 2-phosphate ⇌ 3-Phospho-D-glycerate in the cytoplasm. Phosphoglycerate Mutase (EC 5.4.2.1, 5.4.2.11, 5.4.2.12), encoded by HMPREF1575_RS00340.